1,6-anhydro-N-acetylmuramate degradation in Pontibacter ramchanderi

Class: Amino-sugar metabolism. Proteins placed by automatic annotation (unreviewed entries).

Member: anhydro-N-acetylmuramic acid kinase (EC 2.7.1.170). Genes: anmK (BD749_0980, A0A2N3V323)
  1,6-anhydro-N-acetyl-beta-muramate + ATP + H2O = N-acetyl-D-muramate 6-phosphate + ADP + H(+) [RHEA:24952]
